Organism: Botrytis galanthina. Proteins placed by automatic annotation (unreviewed entries).

Member: molybdopterin synthase (EC 2.8.1.12). Genes: cnxH (BGAL_0518g00030, A0A4S8QK11)
  2 [molybdopterin-synthase sulfur-carrier protein]-C-terminal-Gly-aminoethanethioate + cyclic pyranopterin phosphate + H2O = molybdopterin + 2 [molybdopterin-synthase sulfur-carrier protein]-C-terminal Gly-Gly + 2 H(+) [RHEA:26333]
Member: molybdopterin-synthase adenylyltransferase (EC 2.7.7.80); molybdopterin synthase sulfurtransferase (EC 2.8.1.11). Genes: uba4 (BGAL_0010g00590, A0A4S8RKL0)
  [molybdopterin-synthase sulfur-carrier protein]-C-terminal Gly-Gly + ATP + H(+) = [molybdopterin-synthase sulfur-carrier protein]-C-terminal Gly-Gly-AMP + diphosphate [RHEA:43616]
  [molybdopterin-synthase sulfur-carrier protein]-C-terminal Gly-Gly-AMP + S-sulfanyl-L-cysteinyl-[cysteine desulfurase] + AH2 = [molybdopterin-synthase sulfur-carrier protein]-C-terminal-Gly-aminoethanethioate + L-cysteinyl-[cysteine desulfurase] + A + AMP + 2 H(+) [RHEA:48612]
Member: cyclic pyranopterin monophosphate synthase (EC 4.6.1.17); GTP 3',8-cyclase (EC 4.1.99.22). Genes: BGAL_0272g00100 (A0A4S8QUH3)
  (8S)-3',8-cyclo-7,8-dihydroguanosine 5'-triphosphate = cyclic pyranopterin phosphate + diphosphate [RHEA:49580]
  GTP + AH2 + S-adenosyl-L-methionine = (8S)-3',8-cyclo-7,8-dihydroguanosine 5'-triphosphate + 5'-deoxyadenosine + L-methionine + A + H(+) [RHEA:49576]
Other members. Genes: BGAL_0208g00150 (A0A4S8R7D6), cnxG (BGAL_0007g00730, A0A4S8RE00)

Pathway: molybdopterin biosynthesis (cofactor biosynthesis) in Botrytis galanthina.
